Urochloa humidicola (part 3 of 16)

GH17+CBM43
  UROHUM1_LOCUS116673 [CAN6289741.1]
  UROHUM1_LOCUS24429 [CAN6195373.1]
  UROHUM1_LOCUS88242 [CAN6260595.1]
  UROHUM1_LOCUS40498 [CAN6211746.1]
  UROHUM1_LOCUS19262 [CAN6181765.1]
  UROHUM1_LOCUS75177 [CAN6247225.1]
  UROHUM1_LOCUS116149 [CAN6289205.1]
  UROHUM1_LOCUS107772 (fragment) [CAN6280586.1]
  UROHUM1_LOCUS213112 [CAN6387176.1]
  UROHUM1_LOCUS28483 [CAN6199565.1]
  UROHUM1_LOCUS228062 [CAN6402384.1]
  UROHUM1_LOCUS38192 [CAN6209421.1]
  UROHUM1_LOCUS58730 [CAN6230280.1]
  UROHUM1_LOCUS193912 [CAN6368143.1]
  UROHUM1_LOCUS194897 [CAN6369110.1]
  UROHUM1_LOCUS139886 [CAN6313566.1]
  UROHUM1_LOCUS2966 (fragment) [CAN6165243.1]
  UROHUM1_LOCUS143662 [CAN6317399.1]
  UROHUM1_LOCUS5255 [CAN6167540.1]
  UROHUM1_LOCUS54186 [CAN6225662.1]
  UROHUM1_LOCUS142614 [CAN6316335.1]
  UROHUM1_LOCUS84808 [CAN6257134.1]
  UROHUM1_LOCUS257017 [CAN6431922.1]
  UROHUM1_LOCUS255347 [CAN6430230.1]
  UROHUM1_LOCUS40861 [CAN6212113.1]
  UROHUM1_LOCUS116251 [CAN6289313.1]
  UROHUM1_LOCUS205603 [CAN6379527.1]
  UROHUM1_LOCUS128411 [CAN6301747.1]
  UROHUM1_LOCUS65013 [CAN6236697.1]
  UROHUM1_LOCUS241082 [CAN6415740.1]
  UROHUM1_LOCUS217321 [CAN6391433.1]
  UROHUM1_LOCUS114309 (fragment) [CAN6287349.1]
  UROHUM1_LOCUS224463 [CAN6398716.1]
  UROHUM1_LOCUS241355 [CAN6416021.1]
  UROHUM1_LOCUS122297 [CAN6295435.1]
  UROHUM1_LOCUS143594 [CAN6317331.1]
  UROHUM1_LOCUS231462 [CAN6405917.1]
  UROHUM1_LOCUS208287 [CAN6382170.1]
  UROHUM1_LOCUS78511 [CAN6250702.1]
  UROHUM1_LOCUS237688 [CAN6412312.1]
  UROHUM1_LOCUS34669 (fragment) [CAN6205867.1]
  UROHUM1_LOCUS69604 [CAN6241437.1]
  UROHUM1_LOCUS125109 [CAN6298376.1]
  UROHUM1_LOCUS62380 [CAN6234048.1]
  UROHUM1_LOCUS23789 [CAN6194657.1]
  UROHUM1_LOCUS108218 [CAN6281050.1]
  UROHUM1_LOCUS127909 [CAN6301228.1]
  UROHUM1_LOCUS141227 [CAN6314953.1]
  UROHUM1_LOCUS214209 [CAN6388278.1]
  UROHUM1_LOCUS114256 [CAN6287297.1]
  UROHUM1_LOCUS111557 [CAN6284450.1]
  UROHUM1_LOCUS254430 [CAN6429296.1]
  UROHUM1_LOCUS11436 [CAN6173801.1]
  UROHUM1_LOCUS180133 [CAN6354546.1]
  UROHUM1_LOCUS130687 [CAN6304126.1]
  UROHUM1_LOCUS137821 (fragment) [CAN6311428.1]
  UROHUM1_LOCUS73919 [CAN6245933.1]
  UROHUM1_LOCUS113545 [CAN6286568.1]
  UROHUM1_LOCUS118789 [CAN6291911.1]
  UROHUM1_LOCUS234639 [CAN6409208.1]
  UROHUM1_LOCUS149198 [CAN6323069.1]
  UROHUM1_LOCUS30095 [CAN6201238.1]
  UROHUM1_LOCUS138824 [CAN6312447.1]
  UROHUM1_LOCUS226737 [CAN6401059.1]
  UROHUM1_LOCUS207675 [CAN6381563.1]
  UROHUM1_LOCUS98737 [CAN6271381.1]
  UROHUM1_LOCUS101541 [CAN6274268.1]
  UROHUM1_LOCUS138958 [CAN6312596.1]
  UROHUM1_LOCUS142680 [CAN6316402.1]
  UROHUM1_LOCUS54340 [CAN6225814.1]
  UROHUM1_LOCUS118459 [CAN6291582.1]
  UROHUM1_LOCUS245551 [CAN6420329.1]
  UROHUM1_LOCUS132881 [CAN6306354.1]
  UROHUM1_LOCUS259900 [CAN6434854.1]
  UROHUM1_LOCUS49473 [CAN6220949.1]
  UROHUM1_LOCUS132992 [CAN6306480.1]
  UROHUM1_LOCUS191001 [CAN6365311.1]
  UROHUM1_LOCUS121812 [CAN6294929.1]
  UROHUM1_LOCUS175980 [CAN6350361.1]
  UROHUM1_LOCUS250800 [CAN6425621.1]
  UROHUM1_LOCUS107057 [CAN6279850.1]
  UROHUM1_LOCUS146085 [CAN6319837.1]
  UROHUM1_LOCUS109088 [CAN6281970.1]
  UROHUM1_LOCUS47919 [CAN6219352.1]
  UROHUM1_LOCUS146570 [CAN6320338.1]
  UROHUM1_LOCUS92140 [CAN6264583.1]
  UROHUM1_LOCUS196796 [CAN6370899.1]
  UROHUM1_LOCUS218716 [CAN6392862.1]
  UROHUM1_LOCUS117118 [CAN6290191.1]
  UROHUM1_LOCUS242 [CAN6162488.1]
  UROHUM1_LOCUS148474 [CAN6322344.1]
  UROHUM1_LOCUS109160 [CAN6282042.1]
  UROHUM1_LOCUS134958 [CAN6308507.1]
  UROHUM1_LOCUS20972 [CAN6183507.1]
  UROHUM1_LOCUS121693 [CAN6294801.1]
  UROHUM1_LOCUS71085 [CAN6243012.1]
  UROHUM1_LOCUS206342 [CAN6380252.1]
  UROHUM1_LOCUS139469 [CAN6313143.1]
  UROHUM1_LOCUS254169 [CAN6429032.1]
  UROHUM1_LOCUS111670 [CAN6284577.1]
  UROHUM1_LOCUS118005 [CAN6291104.1]
  UROHUM1_LOCUS235009 [CAN6409568.1]
  UROHUM1_LOCUS55379 [CAN6226881.1]
  UROHUM1_LOCUS198477 [CAN6372536.1]
  UROHUM1_LOCUS236289 (fragment) [CAN6410855.1]
  UROHUM1_LOCUS94923 [CAN6267409.1]
  UROHUM1_LOCUS124264 [CAN6297504.1]
  UROHUM1_LOCUS136398 [CAN6309975.1]
  UROHUM1_LOCUS158222 [CAN6332276.1]
  UROHUM1_LOCUS33748 [CAN6204935.1]
  UROHUM1_LOCUS127330 [CAN6300627.1]
  UROHUM1_LOCUS36173 [CAN6207387.1]
  UROHUM1_LOCUS209973 [CAN6383958.1]
  UROHUM1_LOCUS131988 (fragment) [CAN6305446.1]
  UROHUM1_LOCUS32842 [CAN6204023.1]
  UROHUM1_LOCUS118852 [CAN6291976.1]
  UROHUM1_LOCUS112191 [CAN6285146.1]
  UROHUM1_LOCUS151196 [CAN6325095.1]
  UROHUM1_LOCUS145975 [CAN6319711.1]
  UROHUM1_LOCUS80917 [CAN6253121.1]
  UROHUM1_LOCUS115351 (fragment) [CAN6288394.1]
  UROHUM1_LOCUS18880 [CAN6181375.1]
  UROHUM1_LOCUS133974 [CAN6307491.1]
  UROHUM1_LOCUS130636 [CAN6304074.1]
  UROHUM1_LOCUS97216 [CAN6269798.1]
  UROHUM1_LOCUS40622 [CAN6211871.1]
  UROHUM1_LOCUS39051 [CAN6210288.1]
  UROHUM1_LOCUS45749 [CAN6217117.1]
  UROHUM1_LOCUS104758 [CAN6277531.1]
  UROHUM1_LOCUS242263 [CAN6416933.1]
  UROHUM1_LOCUS136330 (fragment) [CAN6309904.1]
  UROHUM1_LOCUS8703 [CAN6171036.1]
  UROHUM1_LOCUS13547 [CAN6175960.1]
  UROHUM1_LOCUS58531 [CAN6230079.1]
  UROHUM1_LOCUS13127 [CAN6175530.1]
  UROHUM1_LOCUS261427 (fragment) [CAN6436387.1]
  UROHUM1_LOCUS188826 [CAN6363207.1]
  UROHUM1_LOCUS1339 [CAN6163605.1]
  UROHUM1_LOCUS122814 [CAN6295966.1]
  UROHUM1_LOCUS146089 [CAN6319841.1]
  UROHUM1_LOCUS26017 [CAN6196980.1]
  UROHUM1_LOCUS47531 [CAN6218945.1]
  UROHUM1_LOCUS15242 [CAN6177701.1]
  UROHUM1_LOCUS91913 [CAN6264343.1]
  UROHUM1_LOCUS162922 [CAN6336977.1]
  UROHUM1_LOCUS46873 [CAN6218256.1]
  UROHUM1_LOCUS201846 [CAN6375852.1]
  UROHUM1_LOCUS39938 [CAN6211182.1]
  UROHUM1_LOCUS244007 [CAN6418753.1]
  UROHUM1_LOCUS147098 [CAN6320904.1]
GH17+CBM43
  UROHUM1_LOCUS65342 [CAN6237039.1]
  UROHUM1_LOCUS45102 [CAN6216463.1]
  UROHUM1_LOCUS7237 [CAN6169566.1]
  UROHUM1_LOCUS129841 [CAN6303246.1]
  UROHUM1_LOCUS52466 [CAN6223929.1]
  UROHUM1_LOCUS118013 [CAN6291112.1]
  UROHUM1_LOCUS127444 [CAN6300752.1]
  UROHUM1_LOCUS41955 [CAN6213219.1]
  UROHUM1_LOCUS248045 [CAN6422850.1]
  UROHUM1_LOCUS61640 [CAN6233269.1]
  UROHUM1_LOCUS34438 [CAN6205632.1]
  UROHUM1_LOCUS28077 [CAN6199140.1]
  UROHUM1_LOCUS199734 [CAN6373786.1]
GH17+CBM43+CBM43
  UROHUM1_LOCUS198222 (fragment) [CAN6372286.1]
  UROHUM1_LOCUS43056 [CAN6214362.1]
  UROHUM1_LOCUS198231 [CAN6372294.1]
  UROHUM1_LOCUS34442 [CAN6205636.1]
  UROHUM1_LOCUS21126 [CAN6183658.1]
  UROHUM1_LOCUS205445 [CAN6379374.1]
  UROHUM1_LOCUS40629 [CAN6211878.1]
  UROHUM1_LOCUS5991 [CAN6168300.1]
  UROHUM1_LOCUS190841 [CAN6365156.1]
  UROHUM1_LOCUS27115 [CAN6198114.1]
  UROHUM1_LOCUS103103 [CAN6275859.1]
  UROHUM1_LOCUS34444 (fragment) [CAN6205638.1]
  UROHUM1_LOCUS43058 (fragment) [CAN6214366.1]
  UROHUM1_LOCUS63526 [CAN6235193.1]
  UROHUM1_LOCUS188711 [CAN6363094.1]
  UROHUM1_LOCUS47678 (fragment) [CAN6219099.1]
  UROHUM1_LOCUS207557 [CAN6381445.1]
  UROHUM1_LOCUS196962 [CAN6371063.1]
  UROHUM1_LOCUS198229 [CAN6372293.1]
  UROHUM1_LOCUS27113 [CAN6198111.1]
  UROHUM1_LOCUS76757 [CAN6248858.1]
GH17+CBM43+CBM43+CBM43
  UROHUM1_LOCUS30759 [CAN6201906.1]
  UROHUM1_LOCUS13282 [CAN6175685.1]
  UROHUM1_LOCUS36846 [CAN6208069.1]
  UROHUM1_LOCUS5989 [CAN6168298.1]
  UROHUM1_LOCUS28222 (fragment) [CAN6199280.1]
  UROHUM1_LOCUS21123 [CAN6183655.1]
  UROHUM1_LOCUS13284 [CAN6175687.1]
GH18
  UROHUM1_LOCUS177891 [CAN6352287.1]
  UROHUM1_LOCUS3589 [CAN6165862.1]
  UROHUM1_LOCUS191142 (fragment) [CAN6365455.1]
  UROHUM1_LOCUS197786 [CAN6371862.1]
  UROHUM1_LOCUS207039 [CAN6380943.1]
  UROHUM1_LOCUS211551 [CAN6385590.1]
  UROHUM1_LOCUS32022 [CAN6203191.1]
  UROHUM1_LOCUS110328 [CAN6283222.1]
  UROHUM1_LOCUS201652 (fragment) [CAN6375665.1]
  UROHUM1_LOCUS150107 (fragment) [CAN6323987.1]
  UROHUM1_LOCUS123695 [CAN6296902.1]
  UROHUM1_LOCUS42486 [CAN6213764.1]
  UROHUM1_LOCUS196018 [CAN6370142.1]
  UROHUM1_LOCUS216641 [CAN6390750.1]
  UROHUM1_LOCUS192818 [CAN6367083.1]
  UROHUM1_LOCUS97968 [CAN6270593.1]
  UROHUM1_LOCUS8820 [CAN6171152.1]
  UROHUM1_LOCUS131736 [CAN6305199.1]
  UROHUM1_LOCUS210312 [CAN6384308.1]
  UROHUM1_LOCUS32021 [CAN6203190.1]
  UROHUM1_LOCUS188234 [CAN6362626.1]
  UROHUM1_LOCUS217885 [CAN6392003.1]
  UROHUM1_LOCUS191145 (fragment) [CAN6365458.1]
  UROHUM1_LOCUS26538 [CAN6197516.1]
  UROHUM1_LOCUS194107 [CAN6368335.1]
  UROHUM1_LOCUS211014 [CAN6385033.1]
  UROHUM1_LOCUS38665 [CAN6209897.1]
  UROHUM1_LOCUS243278 [CAN6417989.1]
  UROHUM1_LOCUS236891 [CAN6411492.1]
  UROHUM1_LOCUS230674 [CAN6405088.1]
  UROHUM1_LOCUS42062 [CAN6213326.1]
  UROHUM1_LOCUS19000 [CAN6181496.1]
  UROHUM1_LOCUS164815 [CAN6338864.1]
  UROHUM1_LOCUS196644 (fragment) [CAN6370750.1]
  UROHUM1_LOCUS243281 [CAN6417992.1]
  UROHUM1_LOCUS231765 [CAN6406233.1]
  UROHUM1_LOCUS160841 [CAN6334888.1]
  UROHUM1_LOCUS216638 [CAN6390747.1]
  UROHUM1_LOCUS42487 [CAN6213765.1]
  UROHUM1_LOCUS204934 [CAN6378878.1]
  UROHUM1_LOCUS202746 [CAN6376730.1]
  UROHUM1_LOCUS224775 [CAN6399037.1]
  UROHUM1_LOCUS174041 [CAN6348384.1]
  UROHUM1_LOCUS193353 [CAN6367601.1]
  UROHUM1_LOCUS192816 [CAN6367081.1]
  UROHUM1_LOCUS97897 [CAN6270517.1]
  UROHUM1_LOCUS3079 [CAN6165352.1]
  UROHUM1_LOCUS32445 [CAN6203619.1]
  UROHUM1_LOCUS250066 [CAN6424872.1]
  UROHUM1_LOCUS155746 [CAN6329771.1]
  UROHUM1_LOCUS257850 [CAN6432765.1]
  UROHUM1_LOCUS202396 [CAN6376388.1]
  UROHUM1_LOCUS223702 [CAN6397915.1]
  UROHUM1_LOCUS238160 [CAN6412798.1]
  UROHUM1_LOCUS190269 [CAN6364591.1]
  UROHUM1_LOCUS126137 [CAN6299423.1]
  UROHUM1_LOCUS200748 [CAN6374790.1]
  UROHUM1_LOCUS188929 [CAN6363312.1]
  UROHUM1_LOCUS243279 [CAN6417990.1]
  UROHUM1_LOCUS205735 [CAN6379658.1]
  UROHUM1_LOCUS194092 [CAN6368321.1]
  UROHUM1_LOCUS216795 [CAN6390905.1]
  UROHUM1_LOCUS9346 [CAN6171683.1]
  UROHUM1_LOCUS244313 [CAN6419064.1]
  UROHUM1_LOCUS197407 [CAN6371499.1]
  UROHUM1_LOCUS17696 [CAN6180211.1]
  UROHUM1_LOCUS230672 [CAN6405086.1]
  UROHUM1_LOCUS201665 [CAN6375678.1]
  UROHUM1_LOCUS9347 [CAN6171684.1]
  UROHUM1_LOCUS137544 [CAN6311152.1]
  UROHUM1_LOCUS236888 [CAN6411489.1]
  UROHUM1_LOCUS209134 [CAN6383079.1]
  UROHUM1_LOCUS230673 [CAN6405087.1]
  UROHUM1_LOCUS18999 [CAN6181495.1]
  UROHUM1_LOCUS205745 (fragment) [CAN6379665.1]
  UROHUM1_LOCUS56277 (fragment) [CAN6227781.1]
  UROHUM1_LOCUS38266 (fragment) [CAN6209495.1]
  UROHUM1_LOCUS207038 [CAN6380942.1]
  UROHUM1_LOCUS70286 [CAN6242144.1]
  UROHUM1_LOCUS223705 [CAN6397918.1]
  UROHUM1_LOCUS243280 [CAN6417991.1]
  UROHUM1_LOCUS202392 [CAN6376385.1]
  UROHUM1_LOCUS207159 [CAN6381058.1]
  UROHUM1_LOCUS194105 (fragment) [CAN6368333.1]
  UROHUM1_LOCUS205169 [CAN6379100.1]
  UROHUM1_LOCUS230675 [CAN6405089.1]
  UROHUM1_LOCUS257531 (fragment) [CAN6432439.1]
  UROHUM1_LOCUS244520 [CAN6419276.1]
  UROHUM1_LOCUS236889 [CAN6411490.1]
  UROHUM1_LOCUS204793 [CAN6378741.1]
  UROHUM1_LOCUS256327 [CAN6431220.1]
  UROHUM1_LOCUS38267 [CAN6209496.1]
  UROHUM1_LOCUS76066 [CAN6248153.1]
  UROHUM1_LOCUS26110 [CAN6197080.1]
  UROHUM1_LOCUS207161 [CAN6381060.1]
  UROHUM1_LOCUS56163 [CAN6227675.1]
  UROHUM1_LOCUS231982 [CAN6406457.1]
  UROHUM1_LOCUS140652 [CAN6314358.1]
  UROHUM1_LOCUS3078 [CAN6165351.1]
  UROHUM1_LOCUS210535 (fragment) [CAN6384538.1]
  UROHUM1_LOCUS224973 [CAN6399239.1]
  UROHUM1_LOCUS17695 [CAN6180210.1]
  UROHUM1_LOCUS236890 [CAN6411491.1]
  UROHUM1_LOCUS209132 [CAN6383077.1]
  UROHUM1_LOCUS204795 [CAN6378742.1]
  UROHUM1_LOCUS251310 [CAN6426139.1]
  UROHUM1_LOCUS182481 [CAN6356898.1]
  UROHUM1_LOCUS195871 [CAN6370004.1]
  UROHUM1_LOCUS187337 [CAN6361738.1]
  UROHUM1_LOCUS3077 [CAN6165350.1]
  UROHUM1_LOCUS256324 [CAN6431217.1]
  UROHUM1_LOCUS256323 [CAN6431216.1]
  UROHUM1_LOCUS70220 [CAN6242076.1]
  UROHUM1_LOCUS256326 [CAN6431219.1]
  UROHUM1_LOCUS131734 [CAN6305197.1]
  UROHUM1_LOCUS190510 [CAN6364829.1]
  UROHUM1_LOCUS38265 [CAN6209494.1]
  UROHUM1_LOCUS223701 [CAN6397914.1]
  UROHUM1_LOCUS190130 [CAN6364462.1]
  UROHUM1_LOCUS115168 [CAN6288209.1]
  UROHUM1_LOCUS198724 [CAN6372775.1]
  UROHUM1_LOCUS63068 [CAN6234731.1]
  UROHUM1_LOCUS257530 [CAN6432438.1]
  UROHUM1_LOCUS209133 [CAN6383078.1]
  UROHUM1_LOCUS188532 [CAN6362919.1]
  UROHUM1_LOCUS202978 [CAN6376952.1]
  UROHUM1_LOCUS82508 (fragment) [CAN6254753.1]
  UROHUM1_LOCUS188378 [CAN6362768.1]
  UROHUM1_LOCUS243276 [CAN6417987.1]
  UROHUM1_LOCUS243275 [CAN6417986.1]
  UROHUM1_LOCUS202976 (fragment) [CAN6376950.1]
  UROHUM1_LOCUS251111 [CAN6425937.1]
  UROHUM1_LOCUS197790 [CAN6371866.1]
  UROHUM1_LOCUS110326 [CAN6283220.1]
  UROHUM1_LOCUS238161 [CAN6412799.1]
  UROHUM1_LOCUS236892 [CAN6411493.1]
  UROHUM1_LOCUS223704 [CAN6397917.1]
  UROHUM1_LOCUS230676 [CAN6405090.1]
  UROHUM1_LOCUS82416 [CAN6254663.1]
  UROHUM1_LOCUS192819 (fragment) [CAN6367084.1]
  UROHUM1_LOCUS42063 [CAN6213327.1]
  UROHUM1_LOCUS223703 [CAN6397916.1]
  UROHUM1_LOCUS257849 [CAN6432764.1]
  UROHUM1_LOCUS193350 (fragment) [CAN6367598.1]
  UROHUM1_LOCUS198734 [CAN6372783.1]
  UROHUM1_LOCUS202977 [CAN6376951.1]
  UROHUM1_LOCUS207324 [CAN6381220.1]
  UROHUM1_LOCUS216637 [CAN6390746.1]
  UROHUM1_LOCUS197248 [CAN6371346.1]
  UROHUM1_LOCUS117890 [CAN6290980.1]
GH18
  UROHUM1_LOCUS197244 [CAN6371343.1]
  UROHUM1_LOCUS190506 [CAN6364825.1]
  UROHUM1_LOCUS38664 [CAN6209896.1]
  UROHUM1_LOCUS216639 [CAN6390748.1]
  UROHUM1_LOCUS256482 [CAN6431380.1]
  UROHUM1_LOCUS256325 [CAN6431218.1]
  UROHUM1_LOCUS231983 (fragment) [CAN6406458.1]
  UROHUM1_LOCUS51548 [CAN6222994.1]
  UROHUM1_LOCUS250067 [CAN6424873.1]
  UROHUM1_LOCUS120452 [CAN6293571.1]
  UROHUM1_LOCUS209131 (fragment) [CAN6383076.1]
  UROHUM1_LOCUS129279 [CAN6302656.1]
  UROHUM1_LOCUS134823 [CAN6308366.1]
  UROHUM1_LOCUS241864 [CAN6416532.1]
  UROHUM1_LOCUS207177 (fragment) [CAN6381075.1]
  UROHUM1_LOCUS257304 [CAN6432206.1]
  UROHUM1_LOCUS120454 [CAN6293573.1]
  UROHUM1_LOCUS8821 (fragment) [CAN6171153.1]
  UROHUM1_LOCUS243277 [CAN6417988.1]
  UROHUM1_LOCUS26539 [CAN6197517.1]
  UROHUM1_LOCUS150108 [CAN6323988.1]
  UROHUM1_LOCUS250064 [CAN6424870.1]
  UROHUM1_LOCUS207182 [CAN6381080.1]
  UROHUM1_LOCUS144741 [CAN6318478.1]
  UROHUM1_LOCUS89622 (fragment) [CAN6262005.1]
  UROHUM1_LOCUS254936 [CAN6429813.1]
  UROHUM1_LOCUS190128 [CAN6364461.1]
  UROHUM1_LOCUS188379 [CAN6362769.1]
  UROHUM1_LOCUS26109 [CAN6197079.1]
  UROHUM1_LOCUS210534 [CAN6384537.1]
  UROHUM1_LOCUS201650 [CAN6375663.1]
  UROHUM1_LOCUS113034 [CAN6286050.1]
  UROHUM1_LOCUS147971 [CAN6321829.1]
  UROHUM1_LOCUS32446 [CAN6203620.1]
  UROHUM1_LOCUS216640 [CAN6390749.1]
  UROHUM1_LOCUS250065 [CAN6424871.1]
  UROHUM1_LOCUS193355 [CAN6367603.1]
  UROHUM1_LOCUS231764 [CAN6406232.1]
  UROHUM1_LOCUS56276 (fragment) [CAN6227780.1]
  UROHUM1_LOCUS126140 [CAN6299426.1]
  UROHUM1_LOCUS209135 [CAN6383080.1]
  UROHUM1_LOCUS195869 [CAN6370003.1]
  UROHUM1_LOCUS3590 [CAN6165863.1]
  UROHUM1_LOCUS198730 [CAN6372780.1]
GH19
  UROHUM1_LOCUS83389 [CAN6255659.1]
  UROHUM1_LOCUS132532 [CAN6305997.1]
  UROHUM1_LOCUS39899 [CAN6211141.1]
  UROHUM1_LOCUS63814 [CAN6235485.1]
  UROHUM1_LOCUS205859 [CAN6379780.1]
  UROHUM1_LOCUS228493 (fragment) [CAN6402824.1]
  UROHUM1_LOCUS214103 [CAN6388170.1]
  UROHUM1_LOCUS63810 [CAN6235481.1]
  UROHUM1_LOCUS171007 [CAN6345213.1]
  UROHUM1_LOCUS242168 [CAN6416839.1]
  UROHUM1_LOCUS201433 [CAN6375450.1]
  UROHUM1_LOCUS129051 [CAN6302415.1]
  UROHUM1_LOCUS63808 [CAN6235479.1]
  UROHUM1_LOCUS112800 [CAN6285797.1]
  UROHUM1_LOCUS198967 [CAN6373026.1]
  UROHUM1_LOCUS20283 (fragment) [CAN6182799.1]
  UROHUM1_LOCUS117690 [CAN6290780.1]
  UROHUM1_LOCUS68239 [CAN6239982.1]
  UROHUM1_LOCUS179283 [CAN6353692.1]
  UROHUM1_LOCUS25500 [CAN6196464.1]
  UROHUM1_LOCUS123459 (fragment) [CAN6296651.1]
  UROHUM1_LOCUS68240 [CAN6239983.1]
  UROHUM1_LOCUS214650 [CAN6388734.1]
  UROHUM1_LOCUS218604 [CAN6392741.1]
  UROHUM1_LOCUS188408 [CAN6362796.1]
  UROHUM1_LOCUS126968 [CAN6300260.1]
  UROHUM1_LOCUS189064 [CAN6363441.1]
  UROHUM1_LOCUS121317 [CAN6294429.1]
  UROHUM1_LOCUS154310 (fragment) [CAN6328313.1]
  UROHUM1_LOCUS239132 [CAN6413778.1]
  UROHUM1_LOCUS103388 [CAN6276149.1]
  UROHUM1_LOCUS103392 [CAN6276153.1]
  UROHUM1_LOCUS196479 (fragment) [CAN6370584.1]
  UROHUM1_LOCUS57150 [CAN6228668.1]
  UROHUM1_LOCUS249297 [CAN6424081.1]
  UROHUM1_LOCUS147734 [CAN6321573.1]
  UROHUM1_LOCUS152688 [CAN6326631.1]
  UROHUM1_LOCUS150791 [CAN6324681.1]
  UROHUM1_LOCUS198965 [CAN6373024.1]
  UROHUM1_LOCUS162207 [CAN6336251.1]
  UROHUM1_LOCUS262073 [CAN6437043.1]
  UROHUM1_LOCUS227952 [CAN6402275.1]
  UROHUM1_LOCUS33706 [CAN6204892.1]
  UROHUM1_LOCUS207893 [CAN6381780.1]
  UROHUM1_LOCUS20278 [CAN6182795.1]
  UROHUM1_LOCUS166430 [CAN6340545.1]
  UROHUM1_LOCUS123461 [CAN6296652.1]
  UROHUM1_LOCUS188406 [CAN6362794.1]
  UROHUM1_LOCUS90489 [CAN6262891.1]
  UROHUM1_LOCUS261297 [CAN6436252.1]
  UROHUM1_LOCUS46826 [CAN6218209.1]
  UROHUM1_LOCUS95861 [CAN6268368.1]
  UROHUM1_LOCUS115844 [CAN6288898.1]
  UROHUM1_LOCUS157299 [CAN6331345.1]
  UROHUM1_LOCUS175288 [CAN6349654.1]
  UROHUM1_LOCUS252147 (fragment) [CAN6426994.1]
  UROHUM1_LOCUS115845 (fragment) [CAN6288899.1]
  UROHUM1_LOCUS12448 (fragment) [CAN6174845.1]
  UROHUM1_LOCUS103386 [CAN6276147.1]
  UROHUM1_LOCUS53503 [CAN6224965.1]
  UROHUM1_LOCUS140455 [CAN6314157.1]
  UROHUM1_LOCUS203409 (fragment) [CAN6377373.1]
  UROHUM1_LOCUS95862 [CAN6268369.1]
  UROHUM1_LOCUS138443 [CAN6312053.1]
  UROHUM1_LOCUS255250 [CAN6430132.1]
  UROHUM1_LOCUS145600 (fragment) [CAN6319328.1]
  UROHUM1_LOCUS12444 [CAN6174841.1]
  UROHUM1_LOCUS123458 (fragment) [CAN6296650.1]
  UROHUM1_LOCUS147736 [CAN6321575.1]
  UROHUM1_LOCUS44212 (fragment) [CAN6215561.1]
  UROHUM1_LOCUS112799 [CAN6285796.1]
  UROHUM1_LOCUS184045 [CAN6358476.1]
  UROHUM1_LOCUS147735 [CAN6321574.1]
  UROHUM1_LOCUS5208 [CAN6167491.1]
  UROHUM1_LOCUS57151 (fragment) [CAN6228669.1]
  UROHUM1_LOCUS129052 [CAN6302416.1]
  UROHUM1_LOCUS134605 [CAN6308144.1]
  UROHUM1_LOCUS112801 [CAN6285798.1]
  UROHUM1_LOCUS236177 [CAN6410740.1]
  UROHUM1_LOCUS150792 (fragment) [CAN6324682.1]
  UROHUM1_LOCUS194312 [CAN6368533.1]
  UROHUM1_LOCUS188407 [CAN6362795.1]
  UROHUM1_LOCUS134604 [CAN6308143.1]
GH20
  UROHUM1_LOCUS13541 [CAN6175953.1]
  UROHUM1_LOCUS34661 [CAN6205859.1]
  UROHUM1_LOCUS157147 [CAN6331187.1]
  UROHUM1_LOCUS152538 [CAN6326475.1]
  UROHUM1_LOCUS175161 [CAN6349523.1]
  UROHUM1_LOCUS183882 [CAN6358313.1]
  UROHUM1_LOCUS185633 [CAN6360087.1]
  UROHUM1_LOCUS21383 [CAN6183917.1]
  UROHUM1_LOCUS6245 [CAN6168557.1]
  UROHUM1_LOCUS128417 [CAN6301753.1]
  UROHUM1_LOCUS147104 [CAN6320911.1]
  UROHUM1_LOCUS162079 [CAN6336125.1]
  UROHUM1_LOCUS230472 (fragment) [CAN6404871.1]
  UROHUM1_LOCUS179131 [CAN6353544.1]
  UROHUM1_LOCUS122820 [CAN6295972.1]
  UROHUM1_LOCUS139892 [CAN6313572.1]
  UROHUM1_LOCUS167854 (fragment) [CAN6342007.1]
  UROHUM1_LOCUS172524 [CAN6346819.1]
  UROHUM1_LOCUS208934 (fragment) [CAN6382861.1]
  UROHUM1_LOCUS249880 (fragment) [CAN6424682.1]
  UROHUM1_LOCUS47913 [CAN6219347.1]
  UROHUM1_LOCUS133980 (fragment) [CAN6307498.1]
  UROHUM1_LOCUS216457 (fragment) [CAN6390567.1]
  UROHUM1_LOCUS223506 (fragment) [CAN6397714.1]
  UROHUM1_LOCUS28473 [CAN6199554.1]
  UROHUM1_LOCUS256134 (fragment) [CAN6431028.1]
  UROHUM1_LOCUS54327 [CAN6225802.1]
  UROHUM1_LOCUS166139 [CAN6340241.1]
  UROHUM1_LOCUS117124 [CAN6290198.1]
  UROHUM1_LOCUS112197 [CAN6285152.1]
  UROHUM1_LOCUS236691 (fragment) [CAN6411278.1]
  UROHUM1_LOCUS40853 [CAN6212105.1]
  UROHUM1_LOCUS170855 [CAN6345055.1]
  UROHUM1_LOCUS154228 [CAN6328232.1]
  UROHUM1_LOCUS243093 (fragment) [CAN6417795.1]
  UROHUM1_LOCUS158995 (fragment) [CAN6333054.1]
GH27
  UROHUM1_LOCUS41464 (fragment) [CAN6212721.1]
  UROHUM1_LOCUS125666 [CAN6298947.1]
  UROHUM1_LOCUS149749 [CAN6323629.1]
  UROHUM1_LOCUS233 [CAN6162477.1]
  UROHUM1_LOCUS125665 [CAN6298946.1]
  UROHUM1_LOCUS26670 [CAN6197647.1]
  UROHUM1_LOCUS24444 [CAN6195388.1]
  UROHUM1_LOCUS32850 (fragment) [CAN6204032.1]
  UROHUM1_LOCUS29161 [CAN6200280.1]
  UROHUM1_LOCUS19275 [CAN6181778.1]
  UROHUM1_LOCUS32566 [CAN6203743.1]
  UROHUM1_LOCUS114809 [CAN6287856.1]
  UROHUM1_LOCUS109743 [CAN6282633.1]
  UROHUM1_LOCUS11445 [CAN6173811.1]
  UROHUM1_LOCUS143249 [CAN6316984.1]
  UROHUM1_LOCUS32851 (fragment) [CAN6204033.1]
  UROHUM1_LOCUS38782 [CAN6210016.1]
  UROHUM1_LOCUS143248 [CAN6316983.1]
  UROHUM1_LOCUS6928 [CAN6169251.1]
  UROHUM1_LOCUS45771 [CAN6217140.1]
  UROHUM1_LOCUS52477 [CAN6223940.1]
  UROHUM1_LOCUS52476 [CAN6223939.1]
  UROHUM1_LOCUS119982 [CAN6293101.1]
  UROHUM1_LOCUS119983 [CAN6293102.1]
  UROHUM1_LOCUS245193 [CAN6419956.1]
  UROHUM1_LOCUS137041 [CAN6310633.1]
  UROHUM1_LOCUS17562 [CAN6180073.1]
  UROHUM1_LOCUS11447 [CAN6173813.1]
  UROHUM1_LOCUS51700 [CAN6223154.1]
  UROHUM1_LOCUS45768 (fragment) [CAN6217137.1]
  UROHUM1_LOCUS24446 [CAN6195390.1]
  UROHUM1_LOCUS131274 [CAN6304732.1]
  UROHUM1_LOCUS19276 [CAN6181779.1]
  UROHUM1_LOCUS234232 [CAN6408790.1]
  UROHUM1_LOCUS35270 (fragment) [CAN6206476.1]
  UROHUM1_LOCUS9481 [CAN6171821.1]
  UROHUM1_LOCUS225685 [CAN6399978.1]
  UROHUM1_LOCUS14240 [CAN6176658.1]
  UROHUM1_LOCUS52475 [CAN6223938.1]
  UROHUM1_LOCUS22086 [CAN6186017.1]
  UROHUM1_LOCUS19274 [CAN6181777.1]
  UROHUM1_LOCUS55075 [CAN6226591.1]
  UROHUM1_LOCUS144268 [CAN6318010.1]
  UROHUM1_LOCUS39059 (fragment) [CAN6210295.1]
  UROHUM1_LOCUS211820 [CAN6385868.1]
  UROHUM1_LOCUS149750 [CAN6323630.1]
  UROHUM1_LOCUS11446 [CAN6173812.1]
  UROHUM1_LOCUS109744 [CAN6282634.1]
  UROHUM1_LOCUS48492 [CAN6219944.1]
  UROHUM1_LOCUS144265 (fragment) [CAN6318007.1]
  UROHUM1_LOCUS24445 [CAN6195389.1]
  UROHUM1_LOCUS3715 [CAN6165994.1]
  UROHUM1_LOCUS232 [CAN6162476.1]
  UROHUM1_LOCUS137040 [CAN6310632.1]
  UROHUM1_LOCUS131273 [CAN6304731.1]
  UROHUM1_LOCUS32852 (fragment) [CAN6204034.1]
  UROHUM1_LOCUS45770 (fragment) [CAN6217139.1]
  UROHUM1_LOCUS234 [CAN6162478.1]
  UROHUM1_LOCUS114810 [CAN6287857.1]
GH28
  UROHUM1_LOCUS157763 [CAN6331815.1]
  UROHUM1_LOCUS211690 [CAN6385733.1]
  UROHUM1_LOCUS225987 [CAN6400304.1]
  UROHUM1_LOCUS51981 [CAN6223442.1]
  UROHUM1_LOCUS252173 [CAN6427020.1]
  UROHUM1_LOCUS5146 [CAN6167432.1]
  UROHUM1_LOCUS257726 [CAN6432639.1]
  UROHUM1_LOCUS189246 [CAN6363620.1]
  UROHUM1_LOCUS210677 [CAN6384680.1]
  UROHUM1_LOCUS9761 [CAN6172115.1]
  UROHUM1_LOCUS177092 [CAN6351485.1]
  UROHUM1_LOCUS123955 [CAN6297183.1]
  UROHUM1_LOCUS44569 (fragment) [CAN6215931.1]
  UROHUM1_LOCUS16784 [CAN6179282.1]
  UROHUM1_LOCUS30444 [CAN6201592.1]
  UROHUM1_LOCUS164010 [CAN6338065.1]
  UROHUM1_LOCUS99485 [CAN6272145.1]
  UROHUM1_LOCUS228459 [CAN6402791.1]
  UROHUM1_LOCUS40670 [CAN6211918.1]
  UROHUM1_LOCUS208537 [CAN6382434.1]
  UROHUM1_LOCUS147116 [CAN6320923.1]
  UROHUM1_LOCUS32213 [CAN6203384.1]
  UROHUM1_LOCUS233960 [CAN6408506.1]
  UROHUM1_LOCUS23653 [CAN6194381.1]
  UROHUM1_LOCUS166537 [CAN6340664.1]
  UROHUM1_LOCUS208082 [CAN6381969.1]
  UROHUM1_LOCUS259031 [CAN6433998.1]
  UROHUM1_LOCUS211166 [CAN6385193.1]
  UROHUM1_LOCUS141050 [CAN6314772.1]
  UROHUM1_LOCUS195873 (fragment) [CAN6370006.1]
  UROHUM1_LOCUS228346 [CAN6402674.1]
  UROHUM1_LOCUS51405 [CAN6222857.1]
  UROHUM1_LOCUS212129 [CAN6386187.1]
  UROHUM1_LOCUS117758 [CAN6290849.1]
  UROHUM1_LOCUS219020 [CAN6393190.1]
  UROHUM1_LOCUS108052 [CAN6280881.1]
  UROHUM1_LOCUS235014 [CAN6409572.1]
  UROHUM1_LOCUS33661 [CAN6204846.1]
  UROHUM1_LOCUS177576 [CAN6351974.1]
  UROHUM1_LOCUS29991 [CAN6201134.1]
  UROHUM1_LOCUS38548 [CAN6209779.1]
  UROHUM1_LOCUS47732 [CAN6219157.1]
  UROHUM1_LOCUS260240 [CAN6435190.1]
  UROHUM1_LOCUS1525 [CAN6163790.1]
  UROHUM1_LOCUS258703 [CAN6433655.1]
  UROHUM1_LOCUS28338 [CAN6199410.1]
  UROHUM1_LOCUS179750 [CAN6354155.1]
  UROHUM1_LOCUS225099 [CAN6399368.1]
  UROHUM1_LOCUS236689 [CAN6411276.1]
  UROHUM1_LOCUS92064 [CAN6264502.1]
  UROHUM1_LOCUS1213 [CAN6163482.1]
  UROHUM1_LOCUS166999 [CAN6341141.1]
  UROHUM1_LOCUS256133 [CAN6431027.1]
  UROHUM1_LOCUS192821 [CAN6367086.1]
  UROHUM1_LOCUS7100 [CAN6169430.1]
  UROHUM1_LOCUS123544 [CAN6296745.1]
  UROHUM1_LOCUS28281 [CAN6199347.1]
  UROHUM1_LOCUS96360 (fragment) [CAN6268900.1]
  UROHUM1_LOCUS184151 [CAN6358579.1]
  UROHUM1_LOCUS258120 (fragment) [CAN6433043.1]
  UROHUM1_LOCUS218306 [CAN6392427.1]
  UROHUM1_LOCUS220133 (fragment) [CAN6394351.1]
  UROHUM1_LOCUS258038 [CAN6432961.1]
  UROHUM1_LOCUS135243 [CAN6308809.1]
  UROHUM1_LOCUS80852 (fragment) [CAN6253056.1]
  UROHUM1_LOCUS40716 [CAN6211964.1]
  UROHUM1_LOCUS252286 [CAN6427133.1]
  UROHUM1_LOCUS244634 [CAN6419397.1]
  UROHUM1_LOCUS36077 [CAN6207291.1]
  UROHUM1_LOCUS245273 [CAN6420046.1]
  UROHUM1_LOCUS92565 [CAN6265009.1]
  UROHUM1_LOCUS44972 [CAN6216333.1]
  UROHUM1_LOCUS234225 [CAN6408784.1]
  UROHUM1_LOCUS258121 (fragment) [CAN6433044.1]
  UROHUM1_LOCUS134678 [CAN6308221.1]
  UROHUM1_LOCUS227036 [CAN6401358.1]
  UROHUM1_LOCUS29994 [CAN6201137.1]
  UROHUM1_LOCUS23657 [CAN6194387.1]
  UROHUM1_LOCUS169110 [CAN6343254.1]
  UROHUM1_LOCUS4804 [CAN6167078.1]
  UROHUM1_LOCUS36075 [CAN6207289.1]
  UROHUM1_LOCUS148215 [CAN6322082.1]
  UROHUM1_LOCUS47781 [CAN6219207.1]
  UROHUM1_LOCUS99159 [CAN6271805.1]
  UROHUM1_LOCUS211901 [CAN6385957.1]
  UROHUM1_LOCUS36072 [CAN6207286.1]
  UROHUM1_LOCUS129530 [CAN6302925.1]
  UROHUM1_LOCUS225770 (fragment) [CAN6400071.1]
  UROHUM1_LOCUS25105 [CAN6196066.1]
  UROHUM1_LOCUS251436 [CAN6426271.1]
  UROHUM1_LOCUS65741 [CAN6237448.1]
  UROHUM1_LOCUS7416 [CAN6169749.1]
  UROHUM1_LOCUS251564 [CAN6426400.1]
  UROHUM1_LOCUS210797 [CAN6384800.1]
  UROHUM1_LOCUS105382 [CAN6278161.1]
  UROHUM1_LOCUS98671 [CAN6271314.1]
  UROHUM1_LOCUS158176 [CAN6332230.1]
  UROHUM1_LOCUS15434 [CAN6177898.1]
  UROHUM1_LOCUS118132 [CAN6291244.1]
  UROHUM1_LOCUS199294 [CAN6373350.1]
  UROHUM1_LOCUS44973 [CAN6216334.1]
  UROHUM1_LOCUS225551 [CAN6399835.1]
  UROHUM1_LOCUS207041 (fragment) [CAN6380945.1]
  UROHUM1_LOCUS36074 [CAN6207288.1]
  UROHUM1_LOCUS255490 [CAN6430375.1]
  UROHUM1_LOCUS168360 [CAN6342521.1]
  UROHUM1_LOCUS129129 (fragment) [CAN6302498.1]
  UROHUM1_LOCUS49657 [CAN6221130.1]
  UROHUM1_LOCUS6048 [CAN6168358.1]
  UROHUM1_LOCUS253521 [CAN6428383.1]
  UROHUM1_LOCUS3982 [CAN6166264.1]
  UROHUM1_LOCUS107013 [CAN6279806.1]
  UROHUM1_LOCUS44102 [CAN6215444.1]
  UROHUM1_LOCUS184861 [CAN6359311.1]
  UROHUM1_LOCUS232930 (fragment) [CAN6407439.1]
  UROHUM1_LOCUS36073 [CAN6207287.1]
  UROHUM1_LOCUS39855 [CAN6211098.1]
  UROHUM1_LOCUS249879 [CAN6424681.1]
  UROHUM1_LOCUS153203 [CAN6327166.1]
  UROHUM1_LOCUS184860 [CAN6359309.1]
  UROHUM1_LOCUS71850 (fragment) [CAN6243790.1]
  UROHUM1_LOCUS58644 [CAN6230195.1]
  UROHUM1_LOCUS179395 [CAN6353803.1]
  UROHUM1_LOCUS182029 [CAN6356453.1]
  UROHUM1_LOCUS129683 [CAN6303086.1]
  UROHUM1_LOCUS15110 [CAN6177564.1]
  UROHUM1_LOCUS238677 [CAN6413321.1]
  UROHUM1_LOCUS160302 [CAN6334358.1]
  UROHUM1_LOCUS179426 (fragment) [CAN6353832.1]
  UROHUM1_LOCUS36318 [CAN6207538.1]
  UROHUM1_LOCUS211360 [CAN6385391.1]
  UROHUM1_LOCUS241359 [CAN6416025.1]
  UROHUM1_LOCUS23651 [CAN6194377.1]
  UROHUM1_LOCUS220856 [CAN6395079.1]
  UROHUM1_LOCUS175942 [CAN6350322.1]
  UROHUM1_LOCUS238791 [CAN6413437.1]
  UROHUM1_LOCUS225494 (fragment) [CAN6399778.1]
  UROHUM1_LOCUS1217 [CAN6163486.1]
  UROHUM1_LOCUS211827 [CAN6385874.1]
  UROHUM1_LOCUS159522 [CAN6333583.1]
  UROHUM1_LOCUS124108 (fragment) [CAN6297343.1]
  UROHUM1_LOCUS1759 [CAN6164023.1]
  UROHUM1_LOCUS239093 [CAN6413740.1]
  UROHUM1_LOCUS118293 [CAN6291413.1]
  UROHUM1_LOCUS225690 [CAN6399982.1]
  UROHUM1_LOCUS135245 [CAN6308811.1]
  UROHUM1_LOCUS12060 [CAN6174452.1]
  UROHUM1_LOCUS155355 [CAN6329370.1]
  UROHUM1_LOCUS201181 [CAN6375200.1]
  UROHUM1_LOCUS108051 [CAN6280880.1]